Polypeptide chain elongation in Thalassotalea algicola

Class: Protein biosynthesis. Proteins placed by automatic annotation (unreviewed entries).

Other members. Genes: efp (HII17_09450, A0A7Y0Q6V2)
